Organism: Thermonema lapsum. Proteins placed by automatic annotation (unreviewed entries).

Member: glycine hydroxymethyltransferase (EC 2.1.2.1). Genes: glyA (FHS56_001959, A0A846MS84)
  (6R)-5,10-methylene-5,6,7,8-tetrahydrofolate + glycine + H2O = (6S)-5,6,7,8-tetrahydrofolate + L-serine [RHEA:15481]
Member: methylenetetrahydrofolate reductase (NADH) (EC 1.5.1.54); methylenetetrahydrofolate reductase [NAD(P)H] (EC 1.5.1.20). Genes: FHS56_000128 (A0A846MMI8)
  (6S)-5-methyl-5,6,7,8-tetrahydrofolate + NAD(+) = (6R)-5,10-methylene-5,6,7,8-tetrahydrofolate + NADH + H(+) [RHEA:19821]
Member: methylenetetrahydrofolate dehydrogenase (NADP(+)) (EC 1.5.1.5); methenyltetrahydrofolate cyclohydrolase (EC 3.5.4.9). Genes: folD (FHS56_001217, A0A846MQ53)
  (6R)-5,10-methylene-5,6,7,8-tetrahydrofolate + NADP(+) = (6R)-5,10-methenyltetrahydrofolate + NADPH [RHEA:22812]
  (6R)-5,10-methenyltetrahydrofolate + H2O = (6R)-10-formyltetrahydrofolate + H(+) [RHEA:23700]

Pathway: tetrahydrofolate interconversion (one-carbon metabolism) in Thermonema lapsum.
